PpGpp biosynthesis in Pseudomonas pohangensis

Class: Purine metabolism. Proteins placed by automatic annotation (unreviewed entries).

Sub-pathway: ppGpp from GDP
Step 1 of 1: guanosine-3',5'-bis(diphosphate) 3'-diphosphatase (EC 3.1.7.2). Genes: SAMN05216296_3455 (A0A1H2I2T0)
  guanosine 3',5'-bis(diphosphate) + H2O = GDP + diphosphate + H(+) [RHEA:14253]
